AT1G28160 targets
Arabidopsis thaliana, PlantRegMap

Family: ERF
Product: Integrase-type DNA-binding superfamily protein
Method: promoter scan with the factor's binding motif, no further support

Genes with the motif in their promoter (1119):
AAC2, AAE18, AAE5, AAP8, ABCD2, ABCE1, ABCE3, ABCG32, ABCG4, ABCG8, ACD5, ACP5, ADR1-L1, AER, AFP2, AGL26, AGP16, AGT2, ALMT9, APK, APPR6, ARC3, ARI10, ARI12, ARI9,
ARP6, ARV1, ASG2, ASHH1, ASL1, ASPGA1, AT-HSFA7B, AT1G01250, AT1G01350, AT1G01870, AT1G01930, AT1G01940, AT1G02060, AT1G02180, AT1G02190, AT1G02620, AT1G02710, AT1G03180, AT1G03570, AT1G03687, AT1G03910, AT1G04590, AT1G04930, AT1G05280, AT1G05390,
AT1G05400, AT1G06002, AT1G06630, AT1G06900, AT1G07820, AT1G07830, AT1G07840, AT1G09110, AT1G09280, AT1G09490, AT1G09520, AT1G09730, AT1G11630, AT1G11640, AT1G11710, AT1G12180, AT1G12230, AT1G13910, AT1G14990, AT1G15125, AT1G15165, AT1G15175, AT1G15180, AT1G15530, AT1G16270,
AT1G16790, AT1G17520, AT1G18180, AT1G18485, AT1G18940, AT1G19025, AT1G19260, AT1G19460, AT1G19620, AT1G19650, AT1G20410, AT1G20420, AT1G20490, AT1G21000, AT1G21320, AT1G21327, AT1G21950, AT1G22080, AT1G22882, AT1G23100, AT1G23220, AT1G23465, AT1G23950, AT1G23970, AT1G24290,
AT1G24735, AT1G25300, AT1G25420, AT1G25682, AT1G26470, AT1G26660, AT1G26921, AT1G27008, AT1G27090, AT1G27470, AT1G27480, AT1G27520, AT1G27860, AT1G27880, AT1G28500, AT1G28760, AT1G28940, AT1G29355, AT1G29470, AT1G29530, AT1G29680, AT1G30475, AT1G31050, AT1G31150, AT1G31730,
AT1G31760, AT1G32030, AT1G32225, AT1G32420, AT1G32520, AT1G32530, AT1G33120, AT1G33710, AT1G33840, AT1G34010, AT1G34160, AT1G34315, AT1G35710, AT1G35900, AT1G36070, AT1G36078, AT1G36150, AT1G38950, AT1G43310, AT1G43580, AT1G44770, AT1G44780, AT1G44990, AT1G45015, AT1G45100,
AT1G47340, AT1G47497, AT1G47940, AT1G48200, AT1G48210, AT1G48230, AT1G48280, AT1G48580, AT1G48700, AT1G48750, AT1G49610, AT1G50000, AT1G50350, AT1G50380, AT1G51310, AT1G51380, AT1G51580, AT1G52550, AT1G52660, AT1G53080, AT1G53780, AT1G53785, AT1G54310, AT1G54930, AT1G55000,
AT1G55030, AT1G55090, AT1G55365, AT1G55380, AT1G55535, AT1G55630, AT1G56130, AT1G58220, AT1G61850, AT1G62422, AT1G63280, AT1G63340, AT1G63810, AT1G64107, AT1G64583, AT1G65070, AT1G66650, AT1G67160, AT1G67170, AT1G68200, AT1G68280, AT1G68340, AT1G68650, AT1G69900, AT1G70581,
AT1G71280, AT1G71290, AT1G72120, AT1G72125, AT1G72130, AT1G72810, AT1G73460, AT1G73550, AT1G73710, AT1G73875, AT1G74290, AT1G74330, AT1G74370, AT1G74390, AT1G74400, AT1G75280, AT1G76728, AT1G76954, AT1G76960, AT1G77122, AT1G77340, AT1G77350, AT1G77370, AT1G77540, AT1G77780,
AT1G78265, AT1G78280, AT1G79210, AT1G79220, AT1G79540, AT1G80470, AT2G01050, AT2G01300, AT2G01310, AT2G01422, AT2G01554, AT2G01920, AT2G02061, AT2G02440, AT2G03320, AT2G03822, AT2G04063, AT2G04235, AT2G04340, AT2G04390, AT2G04790, AT2G04940, AT2G05760, AT2G06000, AT2G06555,
AT2G07213, AT2G07240, AT2G07363, AT2G07440, AT2G07835, AT2G10602, AT2G10920, AT2G11773, AT2G13440, AT2G13960, AT2G14700, AT2G15042, AT2G15110, AT2G15292, AT2G15630, AT2G16020, AT2G16190, AT2G16200, AT2G17360, AT2G17930, AT2G18770, AT2G18780, AT2G18917, AT2G19060, AT2G19180,
AT2G19270, AT2G19280, AT2G19850, AT2G20250, AT2G20635, AT2G21090, AT2G21780, AT2G23348, AT2G24395, AT2G24513, AT2G24780, AT2G25320, AT2G25697, AT2G26030, AT2G26380, AT2G27480, AT2G27720, AT2G28050, AT2G29590, AT2G29679, AT2G29800, AT2G29810, AT2G29830, AT2G31600, AT2G31610,
AT2G32000, AT2G32179, AT2G32320, AT2G33180, AT2G35920, AT2G35970, AT2G36895, AT2G36920, AT2G37680, AT2G37690, AT2G37730, AT2G38790, AT2G39415, AT2G39530, AT2G39782, AT2G39790, AT2G39975, AT2G40095, AT2G40205, AT2G40316, AT2G40450, AT2G40650, AT2G41178, AT2G41650, AT2G41980,
AT2G42450, AT2G42650, AT2G42720, AT2G42920, AT2G43550, AT2G43690, AT2G44195, AT2G44578, AT2G44630, AT2G44640, AT2G44660, AT2G44700, AT2G44770, AT2G44820, AT2G44940, AT2G45290, AT2G45930, AT2G45940, AT2G46100, AT2G46190, AT2G46420, AT2G47090, AT2G47115, AT2G47360, AT2G47530,
AT2G48121, AT3G01142, AT3G01331, AT3G01513, AT3G01630, AT3G01705, AT3G01930, AT3G02590, AT3G02630, AT3G02710, AT3G03980, AT3G04600, AT3G04850, AT3G04854, AT3G04890, AT3G06040, AT3G08505, AT3G08520, AT3G09360, AT3G09750, AT3G09890, AT3G10610, AT3G11390, AT3G11470, AT3G11591,
AT3G12290, AT3G12835, AT3G13030, AT3G13175, AT3G13275, AT3G13277, AT3G13280, AT3G13440, AT3G13780, AT3G13882, AT3G14060, AT3G14670, AT3G14740, AT3G14920, AT3G15010, AT3G15111, AT3G15180, AT3G15251, AT3G15280, AT3G15290, AT3G15351, AT3G15356, AT3G15940, AT3G16750, AT3G16760,
AT3G16990, AT3G17430, AT3G17720, AT3G18190, AT3G18230, AT3G18350, AT3G18530, AT3G19940, AT3G21000, AT3G21295, AT3G21330, AT3G21805, AT3G21990, AT3G22345, AT3G22670, AT3G23420, AT3G23750, AT3G23970, AT3G24068, AT3G24070, AT3G24190, AT3G24200, AT3G24506, AT3G24516, AT3G24570,
AT3G24580, AT3G24690, AT3G24740, AT3G25490, AT3G25660, AT3G26147, AT3G26920, AT3G26922, AT3G27329, AT3G27906, AT3G28193, AT3G28430, AT3G28899, AT3G29036, AT3G29644, AT3G29765, AT3G30220, AT3G30456, AT3G32896, AT3G32905, AT3G32920, AT3G32930, AT3G42130, AT3G42150, AT3G42310,
AT3G43340, AT3G43583, AT3G44006, AT3G44150, AT3G44240, AT3G44400, AT3G44430, AT3G44704, AT3G44770, AT3G44830, AT3G44950, AT3G44980, AT3G45030, AT3G45110, AT3G46050, AT3G46070, AT3G46080, AT3G47530, AT3G47630, AT3G47830, AT3G48620, AT3G50190, AT3G50250, AT3G50430, AT3G50540,
AT3G50650, AT3G51180, AT3G51265, AT3G51270, AT3G51530, AT3G51560, AT3G51570, AT3G52960, AT3G53690, AT3G54360, AT3G55590, AT3G55690, AT3G55710, AT3G56300, AT3G56670, AT3G56840, AT3G57440, AT3G57460, AT3G58610, AT3G59640, AT3G60270, AT3G60300, AT3G60320, AT3G60490, AT3G60960,
AT3G61105, AT3G61260, AT3G62200, AT3G63390, AT4G00030, AT4G00893, AT4G01023, AT4G01200, AT4G01593, AT4G02655, AT4G02740, AT4G02750, AT4G02940, AT4G03090, AT4G03175, AT4G03620, AT4G03630, AT4G04790, AT4G04925, AT4G05090, AT4G05170, AT4G05460, AT4G05490, AT4G06583, AT4G07408,
AT4G07786, AT4G07932, AT4G08878, AT4G09012, AT4G09520, AT4G09660, AT4G09810, AT4G10596, AT4G10800, AT4G11393, AT4G11655, AT4G11800, AT4G11870, AT4G12005, AT4G12090, AT4G12510, AT4G12540, AT4G12917, AT4G13070, AT4G13360, AT4G13780, AT4G13970, AT4G14170, AT4G14390, AT4G14548,
AT4G14805, AT4G14820, AT4G14905, AT4G15730, AT4G16900, AT4G16915, AT4G17483, AT4G17910, AT4G18300, AT4G18580, AT4G18590, AT4G18860, AT4G19130, AT4G19240, AT4G19270, AT4G19380, AT4G19580, AT4G19730, AT4G19770, AT4G19865, AT4G19870, AT4G19970, AT4G19980, AT4G19985, AT4G20030,
AT4G20480, AT4G20530, AT4G20540, AT4G20550, AT4G20560, AT4G20570, AT4G20580, AT4G20590, AT4G20600, AT4G20610, AT4G20620, AT4G20630, AT4G20640, AT4G20650, AT4G20670, AT4G21240, AT4G21580, AT4G21820, AT4G22760, AT4G23500, AT4G25710, AT4G25719, AT4G26555, AT4G27050, AT4G27660,
AT4G28180, AT4G29050, AT4G29120, AT4G29410, AT4G29415, AT4G30100, AT4G30150, AT4G30310, AT4G30640, AT4G31980, AT4G32265, AT4G32605, AT4G33170, AT4G33467, AT4G33945, AT4G34090, AT4G34910, AT4G35987, AT4G36140, AT4G36550, AT4G36600, AT4G37950, AT4G38225, AT4G38670, AT4G39060,
AT4G39240, AT4G39550, AT4G39753, AT5G01280, AT5G01670, AT5G01881, AT5G01910, AT5G02220, AT5G02430, AT5G02450, AT5G02950, AT5G02990, AT5G03020, AT5G03100, AT5G03350, AT5G03490, AT5G03905, AT5G04047, AT5G04050, AT5G04350, AT5G04790, AT5G04800, AT5G05120, AT5G05420, AT5G05710,
AT5G06330, AT5G06590, AT5G07650, AT5G09210, AT5G09380, AT5G09390, AT5G09445, AT5G09540, AT5G09560, AT5G09655, AT5G10540, AT5G10700, AT5G11230, AT5G11240, AT5G11310, AT5G11760, AT5G12190, AT5G12910, AT5G13590, AT5G14011, AT5G14860, AT5G14990, AT5G14995, AT5G15175, AT5G15220,
AT5G16090, AT5G16340, AT5G16375, AT5G16470, AT5G16740, AT5G16980, AT5G17000, AT5G17847, AT5G18330, AT5G18740, AT5G18790, AT5G18800, AT5G18920, AT5G19025, AT5G19050, AT5G20740, AT5G21970, AT5G22730, AT5G23411, AT5G23700, AT5G25400, AT5G25440, AT5G25450, AT5G25550, AT5G25800,
AT5G26180, AT5G26731, AT5G26840, AT5G27400, AT5G27410, AT5G27460, AT5G27470, AT5G27650, AT5G27730, AT5G28262, AT5G28340, AT5G28560, AT5G28590, AT5G28750, AT5G28821, AT5G30495, AT5G32613, AT5G34830, AT5G35290, AT5G35400, AT5G35604, AT5G35890, AT5G36690, AT5G36780, AT5G38370,
AT5G38650, AT5G38990, AT5G39020, AT5G39640, AT5G40500, AT5G40620, AT5G41170, AT5G41265, AT5G41270, AT5G41450, AT5G41590, AT5G41850, AT5G41860, AT5G42635, AT5G43245, AT5G44090, AT5G44283, AT5G44286, AT5G44345, AT5G44710, AT5G45200, AT5G45210, AT5G45490, AT5G45973, AT5G46030,
AT5G46160, AT5G47150, AT5G47210, AT5G48530, AT5G48770, AT5G49435, AT5G50550, AT5G50650, AT5G50780, AT5G52070, AT5G52380, AT5G52530, AT5G52980, AT5G52990, AT5G53080, AT5G53700, AT5G54000, AT5G54560, AT5G55640, AT5G55680, AT5G55855, AT5G56940, AT5G57290, AT5G57535, AT5G57830,
AT5G58020, AT5G58210, AT5G58330, AT5G58340, AT5G58480, AT5G58490, AT5G58610, AT5G59020, AT5G59530, AT5G60010, AT5G60030, AT5G60080, AT5G60590, AT5G60730, AT5G61350, AT5G61620, AT5G62330, AT5G62370, AT5G62950, AT5G63440, AT5G63480, AT5G64170, AT5G64180, AT5G64400, AT5G65120,
AT5G65180, AT5G65340, AT5G65575, AT5G65609, AT5G65610, AT5G65615, AT5G65880, AT5G66080, AT5G66540, AT5G67245, ATARD2, ATE1, ATIM, ATL63, ATMG00660, ATMG00665, ATMRK1, ATPUP13, ATS, ATXR2, ATZW10, AUG2, AUG6, BGLU43, BLOS1,
BPM4, BRCA2(IV), c-NAD-MDH1, CALS1, Cand6, Cand7, CDKD1;3, CER9, CHX25, CINV1, CIPK4, CIPK7, CLE14, CNBT1, CNGC10, CNGC16, COAD, COPT3, COV1, CPK30, CPK34, CPNIFS, CRF7, CRK36, CW7,
CXE13, CXIP1, CYP51G1, CYP71A19, CYP71B21, CYP89A6, DABB1, DBR1, DER2.1, DES1, DIM1A, DL1E, DOF4.3, DOR, DRT100, DRT102, EDA11, EDA6, EIF3G2, eIFiso4G2, EIP9, ELC, emb1187, emb1513, EMB1789,
EMB1865, emb2204, EMB2247, EMB2421, emb2726, EMB3147, EMP1, ENA, ENODL18, ERF10, ETP1, EULS3, EX2, EXO70D1, EXO84B, EXP3, FBA4, FCLY, FD3, FDM3, FIP2, FLA16, FLA8, FOP1, FRA1,
FRI, FRL2, FRS1, G6PD5, GA3OX4, GAMMA-H2AX, GATL2, GAUT7, GDH2, GDPD5, GEM, GH9B18, GIK, GLN1.3, GRP23, GS1, GSTU13, GUT15, HAI2, HAP2, HCF136, HDA9, HDG10, HEB1, HIS1-3,
HKL3, HO4, HPL1, HSK, Hsp70-15, HTB11, HTR11, IMPL1, IQD27, J20, JAZ8, KAO2, LBD11, LBD4, LCD1, LCV3, LLG1, LPA19, LPD1, LpxC1, LpxC4, LRX3, LSF1, maMYB, MAP1D,
MAPKKK15, MAPKKK17, MED6, MED9, MEE12, MEE40, MEE50, MEF14, MEF8, MES15, MFDX2, MGT4, MIR404, MIR777, MIR823, MIRO2, MTP11, MYB3R-5, NAC004, NAC014, NAC3, NDF5, NF-YB11, NF-YC7, NMD3,
NMNAT, NOF1, NOGC1, NRPA2, NRPB5, NRPB8B, NTMC2T5.1, NTRA, OFP9, ORTHL, OS9, OTLD1, OTP51, PAB4, PAC, PAKRP1, PAP2, PAP23, PD1, PFC1, PGN, PGP10, PGSIP2, PGY2, PHT1;6,
PHT3;2, PHYD, PIA1, PKP-BETA1, PLC2, PLL1, PLL3, PLSP1, POR C, PP2-A7, PP2-B8, PPR40, PQL3, PRA1.B2, PRA1.G1, PRD1, PRMT4A, PRP1, PRT1, PSL4, PTB1, PUB39, PUM13, PUM14, PUM20,
RAB1C, RAD5, RAN3, RAN4, RBCS2B, RBL, RBP45B, RBR1, RCY1, RDM1, RECQ4A, REV3, RGTA1, RH1, RH36, RLP16, RMA3, RPA1A, RPF3, RPL23AA, RPL24, RPS15AD, RPSAb, RPT5B, RRP4,
RUS4, SAG20, SAP130a, SBP2, SBT3.5, scpl50, SDG37, SDN2, SDR1, SDR5, SEF, SELT, SHH2, SIC, SIGF, SIRB, smB, SMO1-2, SNX2b, SOS4, SPHK2, SPL10, SPL2, SR30, SRS,
SSP, STN8, SUC9, SVR3, SWAP70, TAF12, TAFII15, TBL1, TBL42, TDP1, THM1, THO5, THY-2, TIF3B1, TOP3A, TPK2, TRFL7, TTG1, TUA2, ty2, UBC10, UBC32, UBQ6, UCC3, UCNL,
UDG4, UGD1, UGT71C3, UMAMIT40, VAMP726, VCR, VIM1, VIM2, VIM4, WAKL5, WPP1, WYR, XDH2, XRN2, XXT5, YCF37, YLMG2, ZAT11, ZIP6
